Organism: Cyanidioschyzon merolae
Source: MapMan bin assignment (Mercator4 X4, Ensembl Plants 39)

Uroporphyrinogen III decarboxylase (2):
CYME_CME194C, CYME_CMP083C

Coproporphyrinogen III oxidase activities (2):
- CYME_CMO136C (coproporphyrinogen III oxidase)
- CYME_CMR445C (oxygen independent coproporphyrinogen III oxidase)

Protoporphyrinogen oxidase (1):
- CYME_CMB025C (protoporphyrinogen IX oxidase)

MapMan bin: Coenzyme metabolism > tetrapyrrol biosynthesis > protoporphyrin IX formation
Identifier: 7.12.4
Parent bin: Coenzyme metabolism > tetrapyrrol biosynthesis
Child terms with annotated genes: Coenzyme metabolism > tetrapyrrol biosynthesis > protoporphyrin IX formation > uroporphyrinogen III decarboxylase (2); Coenzyme metabolism > tetrapyrrol biosynthesis > protoporphyrin IX formation > coproporphyrinogen III oxidase activities (2); Coenzyme metabolism > tetrapyrrol biosynthesis > protoporphyrin IX formation > protoporphyrinogen IX oxidase (1)
